A KEGG organism pathway
Organism: Qipengyuania algicola (Prokaryotes > Bacteria > Alphaproteobacteria > Qipengyuania)
Derived from the reference map by orthology, which does not show that the pathway is active here.
Only part of this genome's gene assignments is listed here.

Reactions:
  NADPH + Glutathione disulfide => NADP+ + Glutathione. 2 Glutathione + NADP+ <=> Glutathione disulfide + NADPH + H+ (R00115, EC 1.8.1.7). Catalysed by glutathione reductase (NADPH): gorA (ACFCW2_13735).

The pathway described above: Glutathione metabolism - Qipengyuania algicola
KEGG pathway qid00480
Class: Metabolism > Metabolism of other amino acids
